phaeogem Pleurocladia lacustris: tetrapyrrole biosynthesis II (from glycine)
Organism: Pleurocladia lacustris
3 reactions and 6 genes.

1. 5-Aminolevulinate hydro-lyase(adding 5-aminolevulinate and
   2 5-aminolevulinate → H+ + 2 H2O + porphobilinogen  (cytosol)
   Genes: (P_lacustris_contig1363_2575_1) or (P_lacustris_contig626_12792_1) or (P_lacustris_contig1659_4195_1) or (P_lacustris_contig821_14771_1 and P_lacustris_contig1363_2575_1)

2. Porphobilinogen ammonia-lyase (polymerizing)
   4 porphobilinogen + H2O → preuroporphyrinogen + 4 ammonium  (cytosol)
   Genes: P_lacustris_contig496_11264_1

3. Hydroxymethylbilane hydro-lyase(cyclizing)
   preuroporphyrinogen → uroporphyrinogen-III + H2O  (cytosol)
   Genes: P_lacustris_contig1364_2579_1